Intu
Organism: Mus musculus (translated from human by orthology)
Identifier: Q059U7
Protein name: Protein inturned

Regulation collected from pathway and interaction resources:
Ar (Androgen receptor) regulates transcription of Intu [HTRIdb; PMID 20610535]
Foxp3 (Forkhead box protein P3) regulates transcription of Intu [HTRIdb; PMID 20554955]
Binding partners, no direction known: Fuz [HINT, IntAct; PMID 33961781, 35427153, 27173435]